A KEGG organism pathway
Organism: Rhodococcus oxybenzonivorans (Prokaryotes > Bacteria > Actinomycetota > Rhodococcus)
Derived from the reference map by orthology, which does not show that the pathway is active here.
Only part of this genome's gene assignments is listed here.

Reaction sequence 1 (genes listed for only part of it):
1) Sulfur-carrier protein => Adenylyl-[sulfur-carrier protein]. Reaction R07459.
2) Adenylyl-[sulfur-carrier protein] => Thiocarboxy-[sulfur-carrier protein]. Reaction R07461.
3) New starting compound: Glycine => Iminoglycine. Glycine + Oxygen <=> Iminoglycine + Hydrogen peroxide (R07463, EC 1.4.3.19). Catalysed by glycine oxidase: CBI38_07200.
4) 1-Deoxy-D-xylulose 5-phosphate + Iminoglycine + Thiocarboxy-[sulfur-carrier protein] => 2-[(2R,5Z)-2-Carboxy-4-methylthiazol-5(2H)-ylidene]ethyl phosphate. 1-Deoxy-D-xylulose 5-phosphate + Iminoglycine + Thiocarboxy-[sulfur-carrier protein] <=> 2-[(2R,5Z)-2-Carboxy-4-methylthiazol-5(2H)-ylidene]ethyl phosphate + Sulfur-carrier protein + 2 H2O (R10247, EC 2.8.1.10). Catalysed by thiazole synthase: thiG (CBI38_07210), thiG (CBI38_30260).
5) 2-[(2R,5Z)-2-Carboxy-4-methylthiazol-5(2H)-ylidene]ethyl phosphate => 2-(2-Carboxy-4-methylthiazol-5-yl)ethyl phosphate. Reaction R09977.
6) New starting compound: Aminoimidazole ribotide => 4-Amino-2-methyl-5-(phosphooxymethyl)pyrimidine. Aminoimidazole ribotide + S-Adenosyl-L-methionine <=> 4-Amino-2-methyl-5-(phosphooxymethyl)pyrimidine + 5'-Deoxyadenosine + L-Methionine + Formate + CO (R03472, EC 4.1.99.17). Catalysed by phosphomethylpyrimidine synthase: CBI38_07240.
7) 4-Amino-2-methyl-5-(phosphooxymethyl)pyrimidine => 4-Amino-5-hydroxymethyl-2-methylpyrimidine diphosphate. ATP + 4-Amino-2-methyl-5-(phosphooxymethyl)pyrimidine <=> ADP + 4-Amino-5-hydroxymethyl-2-methylpyrimidine diphosphate (R04509, EC 2.7.4.7). Catalysed by hydroxymethylpyrimidine/phosphomethylpyrimidine kinase: CBI38_07235.
8) 4-Amino-5-hydroxymethyl-2-methylpyrimidine diphosphate + 2-(2-Carboxy-4-methylthiazol-5-yl)ethyl phosphate => Thiamin monophosphate. 4-Amino-5-hydroxymethyl-2-methylpyrimidine diphosphate + 2-(2-Carboxy-4-methylthiazol-5-yl)ethyl phosphate <=> Thiamin monophosphate + Diphosphate + CO2 (R10712, EC 2.5.1.3). Catalysed by thiamine-phosphate pyrophosphorylase: CBI38_07195.
9) Thiamin monophosphate => Thiamin diphosphate. ATP + Thiamin monophosphate <=> ADP + Thiamin diphosphate (R00617, EC 2.7.4.16). Catalysed by thiamine-monophosphate kinase: CBI38_18230.

Reaction sequence 2 (genes listed for only part of it):
1) 5-(2-Hydroxyethyl)-4-methylthiazole => 4-Methyl-5-(2-phosphooxyethyl)thiazole. Reaction R04448.
2) New starting compound: 4-Amino-5-hydroxymethyl-2-methylpyrimidine => 4-Amino-2-methyl-5-(phosphooxymethyl)pyrimidine. ATP + 4-Amino-5-hydroxymethyl-2-methylpyrimidine <=> ADP + 4-Amino-2-methyl-5-(phosphooxymethyl)pyrimidine (R03471, EC 2.7.1.49). Catalysed by hydroxymethylpyrimidine/phosphomethylpyrimidine kinase: CBI38_07235.
3) 4-Amino-2-methyl-5-(phosphooxymethyl)pyrimidine => 4-Amino-5-hydroxymethyl-2-methylpyrimidine diphosphate. Reaction R04509 (CBI38_07235), as in step 7 of reaction sequence 1.
4) 4-Amino-5-hydroxymethyl-2-methylpyrimidine diphosphate + 4-Methyl-5-(2-phosphooxyethyl)thiazole => Thiamin monophosphate. 4-Amino-5-hydroxymethyl-2-methylpyrimidine diphosphate + 4-Methyl-5-(2-phosphooxyethyl)thiazole <=> Diphosphate + Thiamin monophosphate (R03223, EC 2.5.1.3). Catalysed by thiamine-phosphate pyrophosphorylase: CBI38_07195.

Further reactions:
- Thiamin monophosphate => Thiamine. Thiamin monophosphate + H2O <=> Thiamine + Orthophosphate (R02135, EC 3.1.3.100). Catalysed by ribosome biogenesis GTPase / thiamine phosphate phosphatase: CBI38_02475, CBI38_19065.
- Thiamin diphosphate => Thiamin monophosphate. Thiamin diphosphate + H2O <=> Thiamin monophosphate + Orthophosphate (R00615, EC 3.6.1.-). Catalysed by ribosome biogenesis GTPase / thiamine phosphate phosphatase: CBI38_02475, CBI38_19065.
- Thiamin diphosphate => Thiamin triphosphate. Thiamin diphosphate + ADP <=> Thiamin triphosphate + AMP (R11319, EC 2.7.4.3). Catalysed by adenylate kinase: CBI38_20015.
- Thiamine => 4-Amino-5-hydroxymethyl-2-methylpyrimidine + 5-(2-Hydroxyethyl)-4-methylthiazole. Thiamine + H2O <=> 4-Amino-5-hydroxymethyl-2-methylpyrimidine + 5-(2-Hydroxyethyl)-4-methylthiazole + H+ (R02133, EC 3.5.99.2). Catalysed by thiaminase (transcriptional activator TenA): CBI38_10115.
- 4-Amino-5-aminomethyl-2-methylpyrimidine => 4-Amino-5-hydroxymethyl-2-methylpyrimidine. 4-Amino-5-aminomethyl-2-methylpyrimidine + H2O <=> 4-Amino-5-hydroxymethyl-2-methylpyrimidine + Ammonia (R09993, EC 3.5.99.2). Catalysed by thiaminase (transcriptional activator TenA): CBI38_10115.
- D-Glyceraldehyde 3-phosphate + Pyruvate => 1-Deoxy-D-xylulose 5-phosphate. Pyruvate + D-Glyceraldehyde 3-phosphate <=> 1-Deoxy-D-xylulose 5-phosphate + CO2 (R05636, EC 2.2.1.7). Catalysed by 1-deoxy-D-xylulose-5-phosphate synthase: CBI38_17100.
- [Enzyme]-cysteine + L-Cysteine => [Enzyme]-S-sulfanylcysteine. [Enzyme]-cysteine + L-Cysteine <=> [Enzyme]-S-sulfanylcysteine + L-Alanine (R07460, EC 2.8.1.7). Catalysed by cysteine desulfurase: CBI38_18440, CBI38_22575.

This pathway is Thiamine metabolism - Rhodococcus oxybenzonivorans.
KEGG pathway roz00730
Class: Metabolism > Metabolism of cofactors and vitamins
